DTMP biosynthesis via salvage pathway in Flavimaricola marinus

Class: Pyrimidine metabolism. Proteins placed by automatic annotation (unreviewed entries).

Sub-pathway: dTMP from thymine
Step 1 of 2: thymidine phosphorylase (EC 2.4.2.4); pyrimidine-nucleoside phosphorylase (EC 2.4.2.2). Genes: deoA (LOM8899_02932, A0A238LII6)
  thymidine + phosphate = 2-deoxy-alpha-D-ribose 1-phosphate + thymine [RHEA:16037]
